vitamin E biosynthesis (tocotrienols)

Organism: Zea mays CML52
Source: MaizeGDB_E2P2_CML52 E2P2 pathway table (computationally predicted pathway/genome database)

Identifier: PWY-7436
Synonyms: tocotrienol biosynthesis
Pathway class: Quinol and Quinone Biosynthesis; Vitamin Biosynthesis
Linked pathways: geranylgeranyl diphosphate -> geranylgeranyl diphosphate biosynthesis; homogentisate -> L-phenylalanine biosynthesis III (cytosolic, plants) -> 4-hydroxyphenylpyruvate biosynthesis
Evidence in the reference record: experimental
References: PMID 8827691, 23733887, 12897790, 8464850, 21223386, 22763462, 18810749, 17110122, 526275

Summary (from the reference record of this pathway):
The term vitamin E (tocochromenols) is a collective term for the eight forms of tocotrienols and tocopherols, each existing as α, β, γ, and δ species. Structurally tocotrienols and tocopherols differ only in the degree of unsaturation of their side-chain. The tocotrienol chain comprises three trans-double bonds, whereas the tocopherol chain is fully saturated. In addition, the α, β, γ, and δ species of both compound groups vary in the methylation pattern of the chromanol ring [PMID 12897790]. The tocotrienols are mostly found in monocots and a few dicots [PMID 17110122] whereas tocopherols are wider spread in the plant kingdom and dominate in the dicots [PMID 8827691]. Tocotrienols are known as potent antioxidant and because of that have been appreciated for their nutritive value in human food and animal fodder [PMID 8464850]. Moreover, health-promoting assets of tocotrienols such as anticancer properties [PMID 22095072] made this compound group commercially interesting as nutraceuticals. The biosynthetic pathway of tocotrienols (this pathway) only differs in one step from the biosynthesis of tocopherols (see vitamin E biosynthesis (tocopherols)). The first committed step of the pathway catalyzed by the homogentisate geranylgeranyl transferase (HGGT) is characterized by the high acceptance of geranylgeranyl diphosphate over the similar phytyl diphosphate which leads the way into tocopherol biosynthesis [PMID 12897790, 21223386]. All other enzymes after this step, i.e. tocopherol cyclases [PMID 18810749, 23733887] and tocopherol methyltransferases [PMID 22763462] can work with either one of the precursors and produce either tocotrienols, tocopherols or a mixture of both. This could also be demonstrated by introducing barley HGGT to species which do not produce tocotrienols, e.g. Arabidopsis, corn and tobacco. As a result of the transformation the transgenic plants produced predominantly tocotrienols and enhanced the overall production of vitamin E in those species [PMID 12897790, 21223386, 18810749, 526275].

Reaction steps:
1. geranylgeranyl diphosphate + homogentisate + H+ => diphosphate + 2-methyl-6-geranylgeranyl-1,4-benzoquinol + CO2 (EC 2.5.1.116; RXN-14929)
   enzyme: homogentisate geranylgeranyltransferase, encoded by Zm00019ab373410
2. 2-methyl-6-geranylgeranyl-1,4-benzoquinol => δ-tocotrienol (EC 5.5.1.24; RXN-14921)
   enzyme: tocopherol cyclase, encoded by Zm00019ab227160
3. S-adenosyl-L-methionine + δ-tocotrienol => S-adenosyl-L-homocysteine + β-tocotrienol + H+ (EC 2.1.1.95; RXN-14919)
   enzyme: tocopherol C-methyltransferase, encoded by Zm00019ab132260, Zm00019ab241660, Zm00019ab378620
4. S-adenosyl-L-methionine + 2-methyl-6-geranylgeranyl-1,4-benzoquinol => S-adenosyl-L-homocysteine + 2,3-dimethyl-6-geranylgeranyl-1,4-benzoquinol + H+ (EC 2.1.1.295; RXN-14917)
   enzyme: 2-methyl-6-phytyl-1,4-hydroquinone methyltransferase, encoded by Zm00019ab031500
   follows step 1
5. 2,3-dimethyl-6-geranylgeranyl-1,4-benzoquinol => γ-tocotrienol (EC 5.5.1.24; RXN-14922)
   no enzyme is linked to this step in the database
6. S-adenosyl-L-methionine + γ-tocotrienol => S-adenosyl-L-homocysteine + α-tocotrienol + H+ (EC 2.1.1.95; RXN-14918)
   no enzyme is linked to this step in the database

Genes (6): Zm00019ab373410, Zm00019ab227160, Zm00019ab132260, Zm00019ab241660, Zm00019ab378620, Zm00019ab031500
